FMN biosynthesis in Ramlibacter lithotrophicus

Class: Cofactor biosynthesis. Proteins placed by automatic annotation (unreviewed entries).

Sub-pathway: FMN from riboflavin (ATP route)
Step 1 of 1: riboflavin kinase (EC 2.7.1.26); FAD synthase (EC 2.7.7.2). Genes: RAMLITH_23480 (A0A7X6DKD7)
  riboflavin + ATP = FMN + ADP + H(+) [RHEA:14357]
  FMN + ATP + H(+) = FAD + diphosphate [RHEA:17237]
